Organism: Castanea mollissima
Source: PlantRegMap (part 4 of 6)

Genes with the motif in their promoter, continued:
augustus_masked-scaffold02500-abinit-gene-0.2, maker-scaffold03228-snap-gene-0.26, g36396, g39685, g37063, maker-scaffold10404-augustus-gene-0.3, g32471, augustus_masked-scaffold00291-abinit-gene-1.1, g45134, g24910, g29889, g33624, snap_masked-scaffold02904-abinit-gene-0.15, g5781, augustus_masked-scaffold03396-abinit-gene-0.6, maker-scaffold08732-snap-gene-0.8, maker-scaffold00354-snap-gene-0.41, g71229, maker-scaffold00890-augustus-gene-0.32, g69, g48443, augustus_masked-scaffold00196-abinit-gene-0.0, maker-scaffold00394-augustus-gene-0.35, g65576, g25591,
g56853, g19946, g1228, g54843, maker-scaffold00093-snap-gene-0.50, maker-scaffold01331-augustus-gene-0.27, maker-scaffold00643-augustus-gene-1.15, maker-scaffold05485-snap-gene-0.21, g25776, maker-scaffold08960-augustus-gene-0.6, g15244, augustus_masked-scaffold00823-abinit-gene-0.7, g17697, maker-scaffold22913-snap-gene-0.4, g74203, maker-scaffold00318-augustus-gene-0.31, g35832, maker-scaffold03844-snap-gene-0.40, maker-scaffold06991-augustus-gene-0.12, g77212, g9198, maker-scaffold12093-augustus-gene-0.6, maker-scaffold02406-snap-gene-0.26, g64785, g77103,
g10875, augustus_masked-scaffold00364-abinit-gene-1.2, maker-scaffold02112-snap-gene-0.22, g47358, g7426, g59036, g70179, g17766, g50225, g69636, g1321, augustus_masked-scaffold05491-abinit-gene-0.5, g68668, augustus_masked-scaffold04017-abinit-gene-0.5, maker-scaffold20628-snap-gene-0.4, maker-scaffold35374-augustus-gene-0.2, g39912, maker-scaffold04482-augustus-gene-0.14, snap_masked-scaffold03847-abinit-gene-0.14, g14644, g16498, g48521, g30098, g7836, g4081,
maker-scaffold00196-augustus-gene-1.24, augustus_masked-scaffold00701-abinit-gene-0.4, g30014, augustus_masked-scaffold03954-abinit-gene-0.8, augustus_masked-scaffold03365-abinit-gene-0.4, g62146, g7211, maker-scaffold15088-snap-gene-0.5, augustus_masked-scaffold04011-abinit-gene-0.1, maker-scaffold02934-augustus-gene-0.36, g73076, g56115, g11370, g17437, g20774, augustus_masked-scaffold22926-abinit-gene-0.1, augustus_masked-scaffold08721-abinit-gene-0.0, g34624, g54567, g21345, maker-scaffold04226-snap-gene-0.27, g17287, maker-scaffold09989-snap-gene-0.5, augustus_masked-scaffold06711-abinit-gene-0.0, maker-scaffold01730-augustus-gene-0.32,
g1453, g47537, g33842, g35504, g64644, g20571, snap_masked-scaffold00980-abinit-gene-0.22, g6741, maker-scaffold00963-snap-gene-0.46, maker-scaffold01951-augustus-gene-0.37, g14657, g61515, g35256, maker-scaffold00705-augustus-gene-0.42, g14827, maker-scaffold00744-augustus-gene-0.57, augustus_masked-scaffold18550-abinit-gene-0.1, g74243, maker-scaffold24023-snap-gene-0.2, g46576, g5752, maker-scaffold08828-snap-gene-0.8, g37420, augustus_masked-scaffold03724-abinit-gene-0.8, maker-scaffold09919-augustus-gene-0.9,
snap_masked-scaffold16751-abinit-gene-0.5, g28145, g2917, maker-scaffold19882-snap-gene-0.8, augustus_masked-scaffold02587-abinit-gene-0.1, g71414, augustus_masked-scaffold15659-abinit-gene-0.0, g41841, g38366, maker-scaffold35293-snap-gene-0.5, maker-scaffold00834-augustus-gene-0.36, g7628, maker-scaffold05419-snap-gene-0.10, snap_masked-scaffold02529-abinit-gene-0.12, augustus_masked-scaffold00245-abinit-gene-0.0, augustus_masked-scaffold00124-abinit-gene-0.4, maker-scaffold12150-snap-gene-0.9, maker-scaffold12346-snap-gene-0.8, g59097, g57763, maker-scaffold20357-snap-gene-0.4, g38417, g2406, g59221, g18697,
snap_masked-scaffold17575-abinit-gene-0.6, g31475, g768, g73274, g55984, maker-scaffold08721-snap-gene-0.13, g4188, g11151, g39102, g40828, maker-scaffold07595-augustus-gene-0.9, g10439, g31280, g30952, g13911, augustus_masked-scaffold23028-abinit-gene-0.0, augustus_masked-scaffold04381-abinit-gene-0.4, g4353, g23808, augustus_masked-scaffold06979-abinit-gene-0.4, g64694, g74, g18944, g60838, g41991,
g60684, g36330, g53091, g49149, maker-scaffold12846-snap-gene-0.6, augustus_masked-scaffold02040-abinit-gene-0.6, maker-scaffold02295-snap-gene-0.24, g14824, maker-scaffold01293-augustus-gene-0.31, g68062, g28498, g1470, g32713, g6021, g56945, g45875, g18844, augustus_masked-scaffold01786-abinit-gene-0.4, g25755, g16127, augustus_masked-scaffold07671-abinit-gene-0.5, g9033, augustus_masked-scaffold03274-abinit-gene-0.10, g19812, g9877,
snap_masked-scaffold01542-abinit-gene-0.24, g68403, g8275, snap_masked-scaffold35392-abinit-gene-0.2, g21382, maker-scaffold01569-snap-gene-0.39, augustus_masked-scaffold00523-abinit-gene-0.8, maker-scaffold00247-augustus-gene-1.19, g14238, augustus_masked-scaffold14886-abinit-gene-0.1, g76822, maker-scaffold00950-augustus-gene-0.28, augustus_masked-scaffold07974-abinit-gene-0.0, augustus_masked-scaffold10982-abinit-gene-0.0, maker-scaffold00445-augustus-gene-0.57, g68444, augustus_masked-scaffold02306-abinit-gene-0.10, g72419, g34625, maker-scaffold00689-snap-gene-0.42, g59304, g11949, maker-scaffold03775-augustus-gene-0.15, g39981, g53105,
g12226, snap_masked-scaffold04753-abinit-gene-0.10, g443, g23516, g61106, g55061, augustus_masked-scaffold01349-abinit-gene-0.6, maker-scaffold01151-snap-gene-0.30, g55373, augustus_masked-scaffold39240-abinit-gene-0.1, augustus_masked-scaffold00073-abinit-gene-0.7, maker-scaffold22960-augustus-gene-0.2, g27805, g52507, g17480, augustus_masked-scaffold05044-abinit-gene-0.1, augustus_masked-scaffold00165-abinit-gene-1.2, augustus_masked-scaffold01754-abinit-gene-0.6, g52587, augustus_masked-scaffold05978-abinit-gene-0.4, maker-scaffold00504-augustus-gene-0.19, g48082, maker-scaffold00483-augustus-gene-0.30, g69686, maker-scaffold02688-snap-gene-0.27,
g9457, maker-scaffold00642-augustus-gene-0.52, snap_masked-scaffold00086-abinit-gene-1.25, g38200, g64976, g54981, augustus_masked-scaffold01225-abinit-gene-0.11, g61967, g34421, g4117, g35238, snap_masked-scaffold09840-abinit-gene-0.3, maker-scaffold16429-snap-gene-0.6, maker-scaffold01139-snap-gene-0.32, snap_masked-scaffold01583-abinit-gene-0.14, maker-scaffold07161-augustus-gene-0.12, g4578, g31246, g5599, maker-scaffold02339-augustus-gene-0.21, g67433, augustus_masked-scaffold02734-abinit-gene-0.0, g44722, g9418, g14665,
snap_masked-scaffold02901-abinit-gene-0.9, maker-scaffold06382-augustus-gene-0.13, augustus_masked-scaffold10867-abinit-gene-0.1, g1533, g32343, g51326, augustus_masked-scaffold00044-abinit-gene-1.2, g57599, g9214, maker-scaffold02148-augustus-gene-0.31, augustus_masked-scaffold04684-abinit-gene-0.0, g21464, maker-scaffold01314-augustus-gene-0.28, maker-scaffold00200-snap-gene-1.6, g12532, g70826, g47268, g48869, maker-scaffold18014-snap-gene-0.5, g24384, g46607, augustus_masked-scaffold01434-abinit-gene-0.4, g2367, g67823, g22460,
g53701, g15482, snap_masked-scaffold20207-abinit-gene-0.1, augustus_masked-scaffold27132-abinit-gene-0.0, g45155, g7121, augustus_masked-scaffold07698-abinit-gene-0.0, maker-scaffold02097-augustus-gene-0.23, augustus_masked-scaffold00747-abinit-gene-0.7, g34385, g26085, augustus_masked-scaffold09190-abinit-gene-0.2, maker-scaffold05014-augustus-gene-0.16, g59763, g23068, g7662, g55097, maker-scaffold18048-augustus-gene-0.3, g66970, g22131, g38917, augustus_masked-scaffold13480-abinit-gene-0.0, g35624, augustus_masked-scaffold01203-abinit-gene-0.13, g71038,
maker-scaffold17028-augustus-gene-0.6, g54339, g60764, g14190, maker-scaffold04625-augustus-gene-0.19, maker-scaffold00014-augustus-gene-1.45, augustus_masked-scaffold03109-abinit-gene-0.2, g16046, maker-scaffold08690-augustus-gene-0.6, g68143, g65383, snap_masked-scaffold14098-abinit-gene-0.6, snap_masked-scaffold00169-abinit-gene-0.31, g36718, augustus_masked-scaffold06178-abinit-gene-0.1, g20467, snap_masked-scaffold02298-abinit-gene-0.11, g43910, snap_masked-scaffold41062-abinit-gene-0.1, g25541, maker-scaffold17968-augustus-gene-0.6, g3703, augustus_masked-scaffold12425-abinit-gene-0.1, g78488, g32503,
g39298, maker-scaffold00263-augustus-gene-0.31, g30905, maker-scaffold06082-augustus-gene-0.16, g32732, snap_masked-scaffold04115-abinit-gene-0.20, g34184, g73128, augustus_masked-scaffold01208-abinit-gene-0.3, g62133, maker-scaffold04072-augustus-gene-0.16, g8195, g18578, g50660, snap_masked-scaffold07121-abinit-gene-0.4, g15387, g32007, maker-scaffold01558-snap-gene-0.26, g55388, g24427, g20407, augustus_masked-scaffold03269-abinit-gene-0.3, maker-scaffold25948-snap-gene-0.4, g33178, g77741,
snap_masked-scaffold07866-abinit-gene-0.9, g12028, g76710, g71256, g25512, g41864, g18143, g49635, maker-scaffold04215-snap-gene-0.18, g77223, g23470, g43895, g8106, g42792, g42276, augustus_masked-scaffold00311-abinit-gene-0.2, maker-scaffold11797-augustus-gene-0.7, maker-scaffold28339-snap-gene-0.3, g10371, g66700, augustus_masked-scaffold18345-abinit-gene-0.0, g68468, g177, g22728, g33215,
augustus_masked-scaffold03181-abinit-gene-0.7, g74198, g49821, augustus_masked-scaffold19360-abinit-gene-0.1, maker-scaffold22369-augustus-gene-0.4, maker-scaffold20328-augustus-gene-0.6, g20183, g52987, maker-scaffold15955-augustus-gene-0.4, g70620, g6589, augustus_masked-scaffold07236-abinit-gene-0.3, g28484, augustus_masked-scaffold08758-abinit-gene-0.2, g58382, maker-scaffold05615-snap-gene-0.14, maker-scaffold11927-augustus-gene-0.5, maker-scaffold16862-snap-gene-0.3, g51106, g32000, g3267, g69713, g48526, g11794, maker-scaffold02834-augustus-gene-0.20,
g25935, g21057, augustus_masked-scaffold00217-abinit-gene-0.9, maker-scaffold05503-augustus-gene-0.22, augustus_masked-scaffold00769-abinit-gene-0.12, g63079, augustus_masked-scaffold00051-abinit-gene-1.0, g24859, g19345, g45924, g2402, g38921, augustus_masked-scaffold03336-abinit-gene-0.0, augustus_masked-scaffold38177-abinit-gene-0.0, g58120, maker-scaffold16959-snap-gene-0.2, maker-scaffold07600-snap-gene-0.14, augustus_masked-scaffold07361-abinit-gene-0.0, g23201, augustus_masked-scaffold03554-abinit-gene-0.8, g61866, g61456, g69845, augustus_masked-scaffold01671-abinit-gene-0.2, g46491,
maker-scaffold14195-augustus-gene-0.3, g41111, g46537, maker-scaffold05420-augustus-gene-0.11, g44006, maker-scaffold04115-augustus-gene-0.26, g42824, g3763, g53110, snap_masked-scaffold22969-abinit-gene-0.3, g35040, g6537, augustus_masked-scaffold18294-abinit-gene-0.0, g77283, g26593, g49761, g2943, g8351, maker-scaffold03881-snap-gene-0.23, maker-scaffold00181-augustus-gene-0.32, maker-scaffold27374-augustus-gene-0.2, g23104, g28446, g74919, g4949,
g39952, maker-scaffold06582-snap-gene-0.15, g41179, g13981, snap_masked-scaffold22010-abinit-gene-0.3, g44826, g54397, g68676, g67316, maker-scaffold01937-augustus-gene-0.28, g21731, g41046, augustus_masked-scaffold00503-abinit-gene-1.1, augustus_masked-scaffold02028-abinit-gene-0.3, maker-scaffold00152-snap-gene-1.26, augustus_masked-scaffold00598-abinit-gene-0.10, g44503, maker-scaffold00859-augustus-gene-0.54, maker-scaffold01665-snap-gene-0.18, snap_masked-scaffold00251-abinit-gene-0.32, g1033, g43274, g35913, g79201, g7796,
snap_masked-scaffold04156-abinit-gene-0.16, maker-scaffold11629-snap-gene-0.8, maker-scaffold04764-augustus-gene-0.14, g34516, g15699, g12138, g8855, g49314, g47845, augustus_masked-scaffold06427-abinit-gene-0.6, augustus_masked-scaffold01474-abinit-gene-0.3, g13809, g19994, g32852, g56133, maker-scaffold14709-augustus-gene-0.5, snap_masked-scaffold07788-abinit-gene-0.5, g33457, maker-scaffold11085-augustus-gene-0.8, maker-scaffold02038-augustus-gene-0.22, augustus_masked-scaffold02300-abinit-gene-0.1, g25211, maker-scaffold03280-augustus-gene-0.36, maker-scaffold05468-snap-gene-0.9, maker-scaffold00318-snap-gene-1.26,
augustus_masked-scaffold06042-abinit-gene-0.0, augustus_masked-scaffold00717-abinit-gene-0.11, g8785, augustus_masked-scaffold04983-abinit-gene-0.5, augustus_masked-scaffold13176-abinit-gene-0.1, maker-scaffold00048-snap-gene-1.54, g14655, g24314, g17577, maker-scaffold13594-augustus-gene-0.7, g7706, maker-scaffold05312-augustus-gene-0.10, maker-scaffold02552-augustus-gene-0.14, maker-scaffold02325-augustus-gene-0.30, g53586, g19262, snap_masked-scaffold04813-abinit-gene-0.11, g18868, g7383, g54251, g51150, g78979, g75338, g36747, g32116,
g42566, g12026, g69566, g1715, g2379, maker-scaffold21659-snap-gene-0.3, maker-scaffold10427-snap-gene-0.11, maker-scaffold02235-augustus-gene-0.18, g45472, g55291, g48463, maker-scaffold01240-augustus-gene-0.23, augustus_masked-scaffold00094-abinit-gene-1.3, g39769, g45001, g3631, g74764, g45072, g13013, g41723, augustus_masked-scaffold09596-abinit-gene-0.3, maker-scaffold21482-augustus-gene-0.4, maker-scaffold01063-snap-gene-0.44, g13549, g11035,
snap_masked-scaffold05026-abinit-gene-0.11, g17841, augustus_masked-scaffold16093-abinit-gene-0.1, maker-scaffold01479-augustus-gene-0.25, g31793, g9093, augustus_masked-scaffold05404-abinit-gene-0.0, g29821, snap_masked-scaffold00634-abinit-gene-0.23, maker-scaffold01642-snap-gene-0.41, g43877, g11180, maker-scaffold02084-augustus-gene-0.25, maker-scaffold00892-augustus-gene-0.48, augustus_masked-scaffold05058-abinit-gene-0.7, maker-scaffold01738-augustus-gene-0.31, maker-scaffold04960-augustus-gene-0.22, g45976, g5446, g1202, g19891, g41276, g14567, g64334, augustus_masked-scaffold03516-abinit-gene-0.6,
g16698, g61541, g67356, maker-scaffold05481-snap-gene-0.16, g19797, g63216, augustus_masked-scaffold00158-abinit-gene-1.5, g33971, g67652, g8001, g2873, maker-scaffold09862-snap-gene-0.8, maker-scaffold06012-augustus-gene-0.14, g53370, g44471, maker-scaffold17315-augustus-gene-0.5, maker-scaffold10290-snap-gene-0.9, maker-scaffold04063-snap-gene-0.28, g1140, g28409, maker-scaffold02784-augustus-gene-0.29, g20981, maker-scaffold01411-snap-gene-0.51, g7306, g5538,
augustus_masked-scaffold09537-abinit-gene-0.1, maker-scaffold03994-snap-gene-0.21, g3240, maker-scaffold01097-augustus-gene-0.37, g63400, maker-scaffold22664-augustus-gene-0.3, maker-scaffold01331-augustus-gene-0.30, g13537, augustus_masked-scaffold06952-abinit-gene-0.7, maker-scaffold04364-augustus-gene-0.23, g24057, g61610, g16801, maker-scaffold11285-augustus-gene-0.5, maker-scaffold00802-snap-gene-0.43, snap_masked-scaffold08328-abinit-gene-0.3, augustus_masked-scaffold07385-abinit-gene-0.0, maker-scaffold23975-augustus-gene-0.2, g29677, augustus_masked-scaffold09208-abinit-gene-0.5, augustus_masked-scaffold13889-abinit-gene-0.2, g34210, g54760, g9476, g62015,
g43142, g13714, maker-scaffold01038-augustus-gene-0.44, augustus_masked-scaffold06372-abinit-gene-0.0, g55330, g23712, maker-scaffold01586-snap-gene-0.43, g17482, g54112, maker-scaffold01758-snap-gene-0.33, maker-scaffold00601-augustus-gene-0.24, maker-scaffold00157-augustus-gene-0.49, g28946, g67233, g24241, maker-scaffold11556-augustus-gene-0.5, g1682, g2068, g60874, g20620, g33194, g41824, g21765, g31681, g58577,
g10093, g11889, g27924, maker-scaffold00511-snap-gene-0.44, g39346, g58191, g11816, maker-scaffold01378-augustus-gene-0.24, maker-scaffold00128-augustus-gene-1.29, g56137, maker-scaffold00019-snap-gene-2.16, augustus_masked-scaffold12703-abinit-gene-0.0, g1477, g66104, maker-scaffold02294-augustus-gene-0.23, g50112, g25735, g38867, g48874, maker-scaffold18376-snap-gene-0.4, g40218, g65841, g9507, g63760, g61215,
g36391, maker-scaffold09125-augustus-gene-0.12, g43024, g10337, maker-scaffold00297-snap-gene-1.22, g71439, g27573, g12319, g62462, g30252, g17702, maker-scaffold21929-augustus-gene-0.2, maker-scaffold15410-snap-gene-0.5, maker-scaffold02242-augustus-gene-0.16, g69770, augustus_masked-scaffold09498-abinit-gene-0.2, g15776, maker-scaffold03246-augustus-gene-0.17, augustus_masked-scaffold29675-abinit-gene-0.1, g179, g66335, maker-scaffold17010-augustus-gene-0.7, g45193, g58123, maker-scaffold02219-augustus-gene-0.26,
g23421, g42881, g60320, maker-scaffold12836-augustus-gene-0.4, augustus_masked-scaffold00837-abinit-gene-0.14, maker-scaffold01868-augustus-gene-0.14, g60743, maker-scaffold21473-snap-gene-0.4, maker-scaffold03859-augustus-gene-0.11, maker-scaffold02149-snap-gene-0.34, augustus_masked-scaffold16667-abinit-gene-0.0, maker-scaffold10516-snap-gene-0.13, g42251, maker-scaffold04280-augustus-gene-0.28, maker-scaffold03365-augustus-gene-0.21, g38441, g22088, g43340, g11432, g52678, maker-scaffold29106-snap-gene-0.2, maker-scaffold00022-augustus-gene-0.38, g29920, augustus_masked-scaffold22258-abinit-gene-0.2, g13156,
maker-scaffold06474-augustus-gene-0.10, maker-scaffold21850-snap-gene-0.8, g50794, maker-scaffold08655-snap-gene-0.5, augustus_masked-scaffold00717-abinit-gene-0.2, g35346, g2212, g55451, maker-scaffold02689-augustus-gene-0.27, augustus_masked-scaffold01355-abinit-gene-0.8, g21056, g36993, augustus_masked-scaffold03925-abinit-gene-0.1, maker-scaffold02040-augustus-gene-0.14, g58993, g1859, snap_masked-scaffold04348-abinit-gene-0.7, g62254, augustus_masked-scaffold02940-abinit-gene-0.7, maker-scaffold12532-augustus-gene-0.3, g50791, maker-scaffold03165-snap-gene-0.21, maker-scaffold03296-snap-gene-0.19, g73894, g26339,
augustus_masked-scaffold04142-abinit-gene-0.2, maker-scaffold00915-augustus-gene-0.27, maker-scaffold14462-snap-gene-0.3, maker-scaffold27345-augustus-gene-0.4, g34207, g37592, g24017, g54351, augustus_masked-scaffold21752-abinit-gene-0.0, g48038, g17946, g63610, g4399, g25779, g4389, g70901, augustus_masked-scaffold06202-abinit-gene-0.3, g79469, g47316, maker-scaffold15787-snap-gene-0.7, maker-scaffold05006-augustus-gene-0.18, g11037, maker-scaffold03783-snap-gene-0.36, g19285, maker-scaffold05126-augustus-gene-0.11,
g2164, g66656, g54819, g50032, g15866, g30178, g17294, g15853, g11806, maker-scaffold00040-snap-gene-0.45, g40415, g43236, augustus_masked-scaffold01953-abinit-gene-0.8, maker-scaffold15210-snap-gene-0.4, maker-scaffold11425-snap-gene-0.6, maker-scaffold07825-snap-gene-0.10, g13659, maker-scaffold21636-snap-gene-0.5, maker-scaffold02338-augustus-gene-0.25, maker-scaffold00091-snap-gene-0.43, g58920, g46162, g57033, maker-scaffold01714-snap-gene-0.37, augustus_masked-scaffold03601-abinit-gene-0.6,
maker-scaffold10525-augustus-gene-0.11, g26699, g38052, g42665, augustus_masked-scaffold09815-abinit-gene-0.2, g49178, g20502, maker-scaffold00024-snap-gene-0.43, g923, g41684, g10732, augustus_masked-scaffold03049-abinit-gene-0.7, g2373, g36567, augustus_masked-scaffold05814-abinit-gene-0.0, g53231, g60998, g61576, augustus_masked-scaffold10247-abinit-gene-0.1, g53338, maker-scaffold20749-augustus-gene-0.1, g16424, g47353, augustus_masked-scaffold08507-abinit-gene-0.0, g35917,
augustus_masked-scaffold09971-abinit-gene-0.2, augustus_masked-scaffold04813-abinit-gene-0.5, g34662, g72405, g42815, g63655, augustus_masked-scaffold00223-abinit-gene-1.2, g60516, g73538, g62374, augustus_masked-scaffold05415-abinit-gene-0.3, g6617, maker-scaffold00161-snap-gene-1.31, g14091, g73461, maker-scaffold21629-augustus-gene-0.3, maker-scaffold00944-augustus-gene-0.26, augustus_masked-scaffold10489-abinit-gene-0.0, snap_masked-scaffold16477-abinit-gene-0.4, g21012, maker-scaffold02210-augustus-gene-0.25, g66027, snap_masked-scaffold00157-abinit-gene-0.30, g76185, g21342,
augustus_masked-scaffold01268-abinit-gene-0.6, g46336, maker-scaffold02819-snap-gene-0.30, g28602, g25545, g59387, maker-scaffold22718-snap-gene-0.6, g6552, maker-scaffold00483-augustus-gene-0.31, g67691, maker-scaffold05424-augustus-gene-0.11, g18818, g50806, g42365, g68813, g61087, g3891, g14406, g59586, maker-scaffold14016-augustus-gene-0.6, augustus_masked-scaffold06006-abinit-gene-0.0, g40846, g48612, g59879, maker-scaffold09688-snap-gene-0.7,
g22451, maker-scaffold14653-augustus-gene-0.3, g54586, g65844, g7388, g8104, g60634, g3158, maker-scaffold10539-snap-gene-0.6, g13742, g58994, maker-scaffold20801-snap-gene-0.1, g6356, g6383, g14993, g49403, g66560, g55879, g16397, augustus_masked-scaffold00609-abinit-gene-0.3, g10935, g13131, snap_masked-scaffold01204-abinit-gene-0.27, g2091, maker-scaffold10077-snap-gene-0.8,
maker-scaffold03798-augustus-gene-0.13, g66482, maker-scaffold09632-augustus-gene-0.7, g22363, g34577, maker-scaffold02558-augustus-gene-0.24, g1289, augustus_masked-scaffold04879-abinit-gene-0.4, g15674, augustus_masked-scaffold07922-abinit-gene-0.3, maker-scaffold00940-snap-gene-0.44, snap_masked-scaffold24054-abinit-gene-0.1, g10651, augustus_masked-scaffold13973-abinit-gene-0.0, g2206, g60012, g79150, g41523, g3167, maker-scaffold03240-snap-gene-0.23, g48283, maker-scaffold01645-snap-gene-0.35, g21370, g66828, g9786,
g38909, g60697, maker-scaffold01110-augustus-gene-0.32, g12901, g76318, g68824, maker-scaffold00959-snap-gene-0.49, g10954, maker-scaffold02437-snap-gene-0.46, augustus_masked-scaffold04602-abinit-gene-0.6, g60403, g11331, maker-scaffold00004-snap-gene-1.40, g12798, maker-scaffold08928-snap-gene-0.7, g38287, g69078, g39907, g31416, g40139, g52548, augustus_masked-scaffold34877-abinit-gene-0.0, augustus_masked-scaffold00010-abinit-gene-0.7, maker-scaffold02698-augustus-gene-0.21, maker-scaffold01730-augustus-gene-0.34,
augustus_masked-scaffold26458-abinit-gene-0.0, augustus_masked-scaffold01436-abinit-gene-0.10, maker-scaffold00408-snap-gene-0.38, g53155, g58550, g16103, g4127, maker-scaffold14923-snap-gene-0.10, g37256, g1221, augustus_masked-scaffold01110-abinit-gene-0.5, g15587, g74753, g28299, g30171, g27494, g60017, g5303, g12037, g8744, g9277, g28344, g20503, maker-scaffold02621-augustus-gene-0.19, augustus_masked-scaffold02151-abinit-gene-0.4,
g40553, g45655, g53441, maker-scaffold05545-augustus-gene-0.14, g31660, g20219, augustus_masked-scaffold04902-abinit-gene-0.1, g14448, g75953, g67895, augustus_masked-scaffold01293-abinit-gene-0.2, g48301, g75841, maker-scaffold05311-augustus-gene-0.9, augustus_masked-scaffold01510-abinit-gene-0.2, g54462, maker-scaffold03927-augustus-gene-0.14, g5596, g66634, g38300, g34808, g30375, snap_masked-scaffold09857-abinit-gene-0.4, g3495, g40695,
g39266, g48892, g62126, augustus_masked-scaffold03527-abinit-gene-0.2, g25204, snap_masked-scaffold04579-abinit-gene-0.8, g44299, g51569, maker-scaffold02516-snap-gene-0.21, g30443, maker-scaffold07163-snap-gene-0.13, g40268, maker-scaffold02418-augustus-gene-0.23, maker-scaffold04851-augustus-gene-0.19, g41627, augustus_masked-scaffold17450-abinit-gene-0.2, maker-scaffold00773-snap-gene-0.35, g10035, g53059, g18953, g16355, maker-scaffold01973-snap-gene-0.26, maker-scaffold02930-augustus-gene-0.11, maker-scaffold05712-augustus-gene-0.10, maker-scaffold10267-snap-gene-0.4,
maker-scaffold00234-augustus-gene-0.29, augustus_masked-scaffold05661-abinit-gene-0.3, maker-scaffold03816-snap-gene-0.31, g11976, g3161, g43983, augustus_masked-scaffold02199-abinit-gene-0.13, g11306, g47937, g4911, g79866, g23424, g6290, augustus_masked-scaffold00179-abinit-gene-0.9, snap_masked-scaffold03784-abinit-gene-0.9, g61991, maker-scaffold01290-augustus-gene-0.16, g22603, g16068, g3199, maker-scaffold11002-snap-gene-0.9, g10819, g45048, g60102, g33577,
augustus_masked-scaffold05635-abinit-gene-0.1, maker-scaffold05965-augustus-gene-0.12, g55285, maker-scaffold09581-snap-gene-0.12, maker-scaffold00319-augustus-gene-0.37, g61128, maker-scaffold02813-augustus-gene-0.15, g1566, g70258, g65167, g29169, maker-scaffold04448-augustus-gene-0.11, g76940, g12465, g34101, maker-scaffold02431-snap-gene-0.27, g55519, g16405, g57902, g78186, g45783, maker-scaffold01268-snap-gene-0.36, g66427, g41739, g61327,
maker-scaffold01249-snap-gene-0.38, g6003, g30387, g54945, g30529, g57234, g29243, maker-scaffold00995-snap-gene-0.37, g21988, g18316, g25788, snap_masked-scaffold09392-abinit-gene-0.3, maker-scaffold01799-augustus-gene-0.30, g7505, g44442, maker-scaffold04232-snap-gene-0.24, g2760, g59847, g26835, snap_masked-scaffold21095-abinit-gene-0.2, maker-scaffold07824-augustus-gene-0.2, g69530, g32666, g6885, maker-scaffold15261-snap-gene-0.11,
maker-scaffold02655-snap-gene-0.27, augustus_masked-scaffold28609-abinit-gene-0.0, augustus_masked-scaffold00431-abinit-gene-1.7, g31286, maker-scaffold02211-snap-gene-0.35, g21622, snap_masked-scaffold07241-abinit-gene-0.7, g41908, augustus_masked-scaffold14621-abinit-gene-0.2, g20904, g57553, maker-scaffold06590-augustus-gene-0.15, g65042, snap_masked-scaffold00172-abinit-gene-1.21, g33778, g80053, augustus_masked-scaffold00127-abinit-gene-0.7, maker-scaffold18715-augustus-gene-0.2, g60617, g68055, g57991, g27299, g48771, g48093, augustus_masked-scaffold25421-abinit-gene-0.0,
g345, maker-scaffold10423-snap-gene-0.7, g9779, g21171, maker-scaffold01858-snap-gene-0.36, g7340, g34047, g49864, maker-scaffold15408-snap-gene-0.5, snap_masked-scaffold04366-abinit-gene-0.16, g56640, g54813, g35727, g5589, maker-scaffold11722-augustus-gene-0.7, g23339, g3111, maker-scaffold03284-augustus-gene-0.19, g66611, g31530, g18852, augustus_masked-scaffold03428-abinit-gene-0.3, g53704, g16382, g20719,
g60688, g51461, g60868, maker-scaffold01609-augustus-gene-0.37, g37103, g61566, g45432, snap_masked-scaffold00306-abinit-gene-1.5, g41121, g20318, maker-scaffold06628-augustus-gene-0.15, g20732, maker-scaffold01192-snap-gene-0.22, g16441, g2371, g33112, g908, g48190, g68330, g32264, g35846, g54832, g26450, g28161, g70492,
g32008, g15274, augustus_masked-scaffold04062-abinit-gene-0.1, snap_masked-scaffold16429-abinit-gene-0.4, g14049, g19672, g12312, maker-scaffold00671-augustus-gene-0.32, g80175, maker-scaffold07053-augustus-gene-0.16, g70873, augustus_masked-scaffold04478-abinit-gene-0.2, maker-scaffold12260-augustus-gene-0.4, g28811, maker-scaffold15404-snap-gene-0.2, maker-scaffold02146-augustus-gene-0.24, g47929, g42414, g16815, g67686, g57843, g56286, augustus_masked-scaffold10699-abinit-gene-0.1, maker-scaffold00356-snap-gene-0.35, g48247,
g61101, g36319, maker-scaffold00002-augustus-gene-0.40, g31015, g72056, g30310, augustus_masked-scaffold19375-abinit-gene-0.0, g57788, augustus_masked-scaffold00645-abinit-gene-0.13, g51366, maker-scaffold03692-augustus-gene-0.7, maker-scaffold00824-augustus-gene-0.20, g35371, g45051, g63674, g52352, g22077, maker-scaffold16560-augustus-gene-0.2, augustus_masked-scaffold06478-abinit-gene-0.1, g27354, maker-scaffold01014-augustus-gene-0.38, g63113, g33973, augustus_masked-scaffold10690-abinit-gene-0.2, g34783

Regulon: maker-scaffold00331-snap-gene-0.26 targets
